Glutamine biosynthesis in Parolsenella catena JCM 31932

Genome GCF_003966955.1 (Actinomycetota); 6 of 6 orthologous groups present.

- GdhA, Glutamate dehydrogenase (COG0334; EC 1.4.1.2;EC 1.4.1.4): Pcatena_RS05555 (WP_126422401.1, 451 aa)
  L-glutamate + NAD(+) + H2O = 2-oxoglutarate + NH4(+) + NADH + H(+); L-glutamate + NADP(+) + H2O = 2-oxoglutarate + NH4(+) + NADPH + H(+)
- GlnA, Glutamine synthetase (COG0174; EC 6.3.1.2): Pcatena_RS01810 (WP_126421099.1, 448 aa)
  L-glutamate + NH4(+) + ATP = L-glutamine + ADP + phosphate + H(+)
- GltB1, Glutamate synthase domain 1 (COG0067; EC 1.4.1.13): Pcatena_RS05295 (WP_126422310.1, 1548 aa)
  2 L-glutamate + NADP(+) = L-glutamine + 2-oxoglutarate + NADPH + H(+)
- GltB2, Glutamate synthase domain 2 (COG0069; EC 1.4.1.13): Pcatena_RS05295 (WP_126422310.1, 1548 aa)
  2 L-glutamate + NADP(+) = L-glutamine + 2-oxoglutarate + NADPH + H(+)
- GltB3, Glutamate synthase domain 3 (COG0070; EC 1.4.1.13): Pcatena_RS05295 (WP_126422310.1, 1548 aa)
  2 L-glutamate + NADP(+) = L-glutamine + 2-oxoglutarate + NADPH + H(+)
- GltD, NADPH-dependent glutamate synthase small chain (COG0493; EC 1.4.1.13): Pcatena_RS01405 (WP_126420960.1, 469 aa), Pcatena_RS05020 (WP_126422202.1, 995 aa), Pcatena_RS05290 (WP_126422307.1, 493 aa), Pcatena_RS05305 (WP_126422314.1, 929 aa)
  2 L-glutamate + NADP(+) = L-glutamine + 2-oxoglutarate + NADPH + H(+)
